Protein homeostasis > proteolysis > metallopeptidase activities > FtsH endopeptidase activities > FtsH mitochondrial protease complexes > FtsH3/10 matrix-AAA protease heterodimers > component prohibitin
Setaria italica, MapMan bin assignment (PLAZA 5.0)

Identifier: 19.4.5.8.1.2.2
Parent bin: Protein homeostasis > proteolysis > metallopeptidase activities > FtsH endopeptidase activities > FtsH mitochondrial protease complexes > FtsH3/10 matrix-AAA protease heterodimers

Genes assigned to this bin (2):
- Seita.1G210300
- Seita.7G126300
